Menaquinone biosynthesis in Biomaibacter acetigenes

Class: Quinol/quinone metabolism. Proteins placed by automatic annotation (unreviewed entries).

Other members. Genes: menC (D2962_04840, A0A3G2R3E5), D2962_12805 (A0A3G2R7F0)
